# Amino acid metabolism > glutamate group amino acid biosynthesis > glutamate-derived amino acids > arginine > carbamoyl phosphate synthetase heterodimer > large subunit

Organism: Marchantia polymorpha
Source: MapMan bin assignment (MapMan store resource 538)

Genes assigned to this bin (1):
- mapoly0126s0034

Identifier: 4.1.1.2.1.1
Parent bin: Amino acid metabolism > glutamate group amino acid biosynthesis > glutamate-derived amino acids > arginine > carbamoyl phosphate synthetase heterodimer
